Carbohydrate-active enzymes of one genome, by CAZy family (locus or protein name [GenBank protein]).
Glycoside Hydrolases (GH) in 1 proteins; Carbohydrate-Binding Modules (CBM) in 1 proteins

GH73
  LSA2311_orf00096 [USZ62904.1]
CBM50
  LSA2311_orf00042 [USZ62850.1]

Together, these records describe Staphylococcus phage LSA2311.